AGORA2 Synergistes sp 3 1 syn1: Heme synthesis
Organism: Synergistes sp 3 1 syn1
5 reactions and 6 genes.

1. Coproporphyrinogen Oxidase (O2 Required) (CPPPGO), EC 1.3.3.3
   Coproporphyrinogen III + 2 H+ + O2 => 2 CO2 + 2 H2O + Protoporphyrinogen IX  (cytosol)
   Genes: HMPREF1006_RS08720
   Rhea 18260; KEGG R03220; MetaNetX MNXR96880

2. glutamate-1-semialdehyde aminotransferase (G1SAT), EC 5.4.3.8
   L-Glutamate 1-semialdehyde <=> 5-Amino-4-oxopentanoate  (cytosol)
   Genes: HMPREF1006_RS07510 or HMPREF1006_RS04830
   MetaNetX MNXR2422

3. Porphobilinogen Synthase (PPBNGS), EC 4.2.1.24
   2 5-Amino-4-oxopentanoate => 2 H2O + H+ + Porphobilinogen  (cytosol)
   Genes: HMPREF1006_RS04835
   Rhea 24067; KEGG R00036; MetaNetX MNXR103095

4. Hydroxymethylbilane Synthase (HMBS), EC 2.5.1.61, 4.3.1.8
   H2O + 4 Porphobilinogen => Hydroxymethylbilane + 4 Ammonium  (cytosol)
   Genes: HMPREF1006_RS04845
   Rhea 13188; KEGG R00084; MetaNetX MNXR100658

5. Uroporphyrinogen-Iii Synthase (UPP3S), EC 4.2.1.75
   Hydroxymethylbilane => H2O + Uroporphyrinogen III  (cytosol)
   Genes: HMPREF1006_RS04840
   KEGG R03165; MetaNetX MNXR105139